Pathway: Polycomb repressive complex - Pungitius pungitius (ninespine stickleback)
KEGG pathway ppug03083
Organism: Pungitius pungitius (ninespine stickleback) (Eukaryotes > Animals > Fishes > other Teleostei)
Genes are placed on KEGG's reference pathway by orthology. The organism may not use every step.
Class: Genetic Information Processing > Chromosome

Genes:
* skp1 (119215587): S-phase kinase-associated protein 1 [K03094]
* 119198076: casein kinase II subunit beta [K03115]
* csnk2b (119219510): casein kinase II subunit beta [K03115]
* max (119195126): protein max isoform X1 [K04453]
* 119227208: protein max-like isoform X1 [K04453]
* ep300a (119212555): histone acetyltransferase p300 isoform X1 [K04498; EC 2.3.1.48]
* crebbpa (119218111): CREB-binding protein isoform X1 [K04498; EC 2.3.1.48]
* crebbpb (119220189): CREB binding protein b isoform X1 [K04498; EC 2.3.1.48]
* ep300b (119220793): histone acetyltransferase p300 [K04498; EC 2.3.1.48]
* tfdp1a (119229063): transcription factor Dp-1a [K04683]
* hdac1 (119218966): histone deacetylase 1/2 [K06067; EC 3.5.1.98]
* 119227895: histone deacetylase 1/2 [K06067; EC 3.5.1.98]
* ube2d2 (119210532): ubiquitin-conjugating enzyme E2 D [K06689; EC 2.3.2.23]
* 119211567: ubiquitin-conjugating enzyme E2 D [K06689; EC 2.3.2.23]
* ube2d1b (119213099): ubiquitin-conjugating enzyme E2 D [K06689; EC 2.3.2.23]
* 119213765: ubiquitin-conjugating enzyme E2 D [K06689; EC 2.3.2.23]
* ube2d4 (119224605): ubiquitin-conjugating enzyme E2 D [K06689; EC 2.3.2.23]
* 119227470: ubiquitin-conjugating enzyme E2 D [K06689; EC 2.3.2.23]
* bap1 (119194049): ubiquitin carboxyl-terminal hydrolase BAP1 [K08588; EC 3.4.19.12]
* yy1b (119194703): transcriptional repressor protein YY1b isoform X1 [K09201]
* yy1a (119227585): transcriptional repressor protein YY1a [K09201]
* e2f6 (119194598): transcription factor E2F6 [K09390]
* 119212788: forkhead box protein K2-like [K09404]
* foxk1 (119217508): forkhead box protein K1 isoform X1 [K09404]
* foxk2b (119220773): forkhead box protein K2 [K09404]
* ogt.1 (119210157): protein O-GlcNAc transferase [K09667; EC 2.4.1.255]
* kdm2ab (119210553): lysine-specific demethylase 2A [K10276; EC 1.14.11.27]
* kdm2aa (119218122): lysine (K)-specific demethylase 2Aa isoform X1 [K10276; EC 1.14.11.27]
* kdm2ba (119224524): lysine (K)-specific demethylase 2Ba isoform X1 [K10276; EC 1.14.11.27]
* kdm2bb (119226294): lysine-specific demethylase 2B isoform X1 [K10276; EC 1.14.11.27]
* rnf2 (119209443): E3 ubiquitin-protein ligase RNF1/2 [K10695; EC 2.3.2.27]
* 119218982: E3 ubiquitin-protein ligase RNF1/2 [K10695; EC 2.3.2.27]
* rbbp7 (119226308): histone-binding protein RBBP4 [K10752]
* 119227843: histone-binding protein RBBP4 [K10752]
* ezh2 (119198295): histone-lysine N-methyltransferase EZH2 [K11430; EC 2.1.1.356]
* 119218382: E3 SUMO-protein ligase CBX4 [K11452; EC 2.3.2.-]
* cbx4 (119220738): E3 SUMO-protein ligase CBX4 [K11452; EC 2.3.2.-]
* cbx6a (119217661): chromobox protein 6 [K11453]
* cbx7a (119220792): chromobox protein 7 [K11454]
* cbx8b (119218545): chromobox protein 8 [K11455]
* cbx8a (119221020): chromobox protein 8 [K11455]
* phc1 (119197217): polyhomeotic-like protein 1 [K11456]
* 119218934: polyhomeotic-like protein 1 [K11456]
* phc2a (119201073): polyhomeotic-like protein 2 [K11457]
* phc2b (119230057): polyhomeotic-like protein 2 [K11457]
* 119198293: polyhomeotic-like protein 3 [K11458]
* phc3a (119207889): polyhomeotic-like protein 3 [K11458]
* bmi1a (119198749): polycomb group RING finger protein 4 [K11459]
* 119217453: polycomb group RING finger protein 2 [K11460]
* 119197901: polycomb protein SCMH1 [K11461]
* eed (119220572): polycomb protein EED [K11462]
* suz12b (119217353): polycomb protein SUZ12 [K11463]
* 119220196: polycomb protein SUZ12 [K11463]
* 119216859: sex comb on midleg-like protein 2 [K11465]
* scml2 (119225622): sex comb on midleg-like protein 2 [K11465]
* phf1 (119197944): PHD finger protein 1 isoform X1 [K11467]
* 119196043: YY1-associated factor 2 [K11468]
* yaf2 (119211350): YY1-associated factor 2 [K11468]
* rybpb (119230122): RING1 and YY1-binding protein [K11469]
* pcgf6 (119213882): polycomb group RING finger protein 6 [K11470]
* asxl1 (119222682): additional sex combs-like protein [K11471]
* asxl2 (119227716): additional sex combs-like protein [K11471]
* jarid2b (119219701): protein Jumonji [K11478]
* aurkb (119210819): aurora kinase B [K11479; EC 2.7.11.1]
* mtf2 (119209883): metal-response element-binding transcription factor 2 isoform X1 [K11485]
* phf19 (119225597): PHD finger protein 19 isoform X1 [K11486]
* pcgf1 (119211553): polycomb group RING finger protein 1 [K11487]
* 119211133: polycomb group RING finger protein 3 [K11488]
* pcgf5b (119214359): polycomb group RING finger protein 5 [K11489]
* cbx3b (119197889): chromobox protein homolog 3b isoform X1 [K11586]
* cbx3a (119219359): chromobox protein homolog 3a isoform X1 [K11586]
* 119212663: DDB1- and CUL4-associated factor 7 [K11805]
* dcaf7 (119220761): DDB1- and CUL4-associated factor 7 [K11805]
* usp7 (119219989): ubiquitin carboxyl-terminal hydrolase 7 isoform X1 [K11838; EC 3.4.19.12]
* usp45 (119198187): ubiquitin carboxyl-terminal hydrolase 16/45 [K11844; EC 3.4.19.12]
* usp16 (119211079): ubiquitin carboxyl-terminal hydrolase 16/45 [K11844; EC 3.4.19.12]
* tex10 (119198163): pre-rRNA-processing protein IPI1 [K14827]
* wdr5 (119226226): COMPASS component SWD3 [K14963]
* hcfc1a (119194081): host cell factor 1 [K14966]
* ezh1 (119220821): histone-lysine N-methyltransferase EZH1 isoform X1 [K17451; EC 2.1.1.356]
* 119195673: zinc finger protein aebp2-like [K17452]
* aebp2 (119210457): zinc finger protein AEBP2 [K17452]
* auts2a (119215028): autism susceptibility gene 2 protein [K23214]
* bcor (119228478): bcl-6 corepressor [K23215]
* 119212523: methyl-CpG-binding domain protein 5 [K23219]
* 119194528: MAX gene-associated protein [K23399]
* mgaa (119227684): MAX gene-associated protein [K23399]
* bcorl1 (119210508): BCL-6 corepressor-like protein 1 [K26199]
* fbrs (119212763): fibrosin-1 [K26253]
* fbrsl1 (119225348): fibrosin-1-like protein [K26254]
* lcor (119217912): ligand-dependent corepressor [K26260]
* sfmbt2 (119211234): scm-like with four MBT domains protein [K26269]
* mbd6 (119222425): methyl-CpG-binding domain protein 6 [K26585]
